One subsystem of EMBL GEMs Sulfitobacter noctilucae NB 68, a genome-scale metabolic model of Sulfitobacter noctilucae NB 68: 3 reactions and 1 gene.
The model file names no subsystems; reactions are grouped by the subsystem or pathway that their identifiers have in BiGG, VMH, KEGG or MetaCyc, so a group may be only a fragment of its pathway.

1. Dihydroneopterin aldolase
   Dihydroneopterin → Glycolaldehyde + 2 Amino 4 hydroxy 6 hydroxymethyl 7 8 dihydropteridine  (cytosol)

2. Dihydropteroate synthase
   4-Aminobenzoate + 2 Amino 4 hydroxy 6 hydroxymethyl 7 8 dihydropteridine → Dihydropteroate + H2O  (cytosol)
   Genes: WP_025053423.1

3. PABB, EC 2.6.1.85
   Chorismate + Ammonium → 4-amino-4-deoxychorismate + H2O  (cytosol)

Subsystem: Folate biosynthesis